L-kynurenine degradation in Xylaria flabelliformis

Class: Amino-acid degradation. Proteins placed by automatic annotation (unreviewed entries).

Sub-pathway: L-alanine and anthranilate from L-kynurenine
Step 1 of 1: kynureninase (EC 3.7.1.3). Genes: BNA5 (FHL15_006620, A0A553HWX4)
  3-hydroxy-L-kynurenine + H2O = 3-hydroxyanthranilate + L-alanine + H(+) [RHEA:25143]
  L-kynurenine + H2O = anthranilate + L-alanine + H(+) [RHEA:16813]
